N(7)-methylguanine-tRNA biosynthesis in Weissella kandleri

Class: tRNA modification. Proteins placed by automatic annotation (unreviewed entries).

Member: tRNA (guanine(46)-N(7))-methyltransferase (EC 2.1.1.33). Genes: trmB (IV73_GL000106, A0A0R2JE17)
  guanosine(46) in tRNA + S-adenosyl-L-methionine = N(7)-methylguanosine(46) in tRNA + S-adenosyl-L-homocysteine [RHEA:42708]
